Organism: Vreelandella salicampi. Proteins placed by automatic annotation (unreviewed entries).

Member: molybdopterin synthase (EC 2.8.1.12). Genes: moaE (HZS81_12215, A0A7Z0LM87)
  2 [molybdopterin-synthase sulfur-carrier protein]-C-terminal-Gly-aminoethanethioate + cyclic pyranopterin phosphate + H2O = molybdopterin + 2 [molybdopterin-synthase sulfur-carrier protein]-C-terminal Gly-Gly + 2 H(+) [RHEA:26333]
Member: molybdopterin molybdotransferase (EC 2.10.1.1). Genes: HZS81_13565 (A0A7Z0LMM4), HZS81_13670 (A0A7Z0LMR8), HZS81_17570 (A0A7Z0LP60)
  adenylyl-molybdopterin + molybdate = Mo-molybdopterin + AMP + H(+) [RHEA:35047]
Member: GTP 3',8-cyclase (EC 4.1.99.22). Genes: moaA (HZS81_13560, A0A7Z0RW29)
  GTP + AH2 + S-adenosyl-L-methionine = (8S)-3',8-cyclo-7,8-dihydroguanosine 5'-triphosphate + 5'-deoxyadenosine + L-methionine + A + H(+) [RHEA:49576]
Member: cyclic pyranopterin monophosphate synthase (EC 4.6.1.17). Genes: moaC (HZS81_12210, A0A7Z0LM67)
  (8S)-3',8-cyclo-7,8-dihydroguanosine 5'-triphosphate = cyclic pyranopterin phosphate + diphosphate [RHEA:49580]
Other members. Genes: moaB (HZS81_17565, A0A7Z0LP57), moaB (HZS81_13625, A0A7Z0RVP0)

Pathway: molybdopterin biosynthesis (cofactor biosynthesis) in Vreelandella salicampi.
